Organism: Zopfia rhizophila CBS 207.26. Proteins placed by automatic annotation (unreviewed entries).

Sub-pathway: UMP from uridine
Step 1 of 1: uridine/cytidine kinase (EC 2.7.1.48). Genes: K469DRAFT_567034 (A0A6A6E871)
  cytidine + ATP = CMP + ADP + H(+) [RHEA:24674]
  uridine + ATP = UMP + ADP + H(+) [RHEA:16825]

Pathway: UMP biosynthesis via salvage pathway (pyrimidine metabolism) in Zopfia rhizophila CBS 207.26.
